Pathway: Peptidoglycan biosynthesis - Carnobacterium sp. 17-4
KEGG pathway crn00550
Organism: Carnobacterium sp. 17-4 (Prokaryotes > Bacteria > Bacilli > Carnobacterium)
Projected from a reference pathway through KEGG orthologs, so not all of it need apply to this organism.
Class: Metabolism > Glycan biosynthesis and metabolism

Peptidoglycan is a macromolecule made of long aminosugar strands cross-linked by short peptides. It forms the cell wall in bacteria surrounding the cytoplasmic membrane. The glycan strands are typically comprised of repeating N-acetylglucosamine (GlcNAc) and N-acetylmuramic acid (MurNAc) disaccharides. Each MurNAc is linked to a peptide of three to five amino acid residues. Disaccharide subunits are first assembled on the cytoplasmic side of the bacterial membrane on a polyisoprenoid anchor (lipid I and II). Polymerization of disaccharide subunits by transglycosylases and cross-linking of glycan strands by transpeptidases occur on the other side of the membrane. Bacterial cell wall biosynthesis inhibitors form a major class of antibiotics.

[Reactions]
* UDP-N-acetyl-alpha-D-glucosamine => UDP-N-acetyl-3-(1-carboxyvinyl)-D-glucosamine. Phosphoenolpyruvate + UDP-N-acetyl-alpha-D-glucosamine <=> UDP-N-acetyl-3-(1-carboxyvinyl)-D-glucosamine + Orthophosphate (R00660, EC 2.5.1.7). Catalysed by UDP-N-acetylglucosamine 1-carboxyvinyltransferase: murAB (CAR_c02970), murAA (CAR_c16940).
* UDP-N-acetyl-3-(1-carboxyvinyl)-D-glucosamine => UDP-N-acetylmuramate. UDP-N-acetylmuramate + NAD+ <=> UDP-N-acetyl-3-(1-carboxyvinyl)-D-glucosamine + NADH + H+ (R03191, EC 1.3.1.98). Catalysed by UDP-N-acetylmuramate dehydrogenase: murB (CAR_c18590).
* UDP-N-acetylmuramate => UDP-N-acetylmuramoyl-L-alanine. ATP + UDP-N-acetylmuramate + L-Alanine <=> ADP + Orthophosphate + UDP-N-acetylmuramoyl-L-alanine (R03193, EC 6.3.2.8). Catalysed by UDP-N-acetylmuramate--alanine ligase: murC (CAR_c07280).
* UDP-N-acetylmuramoyl-L-alanine => UDP-N-acetylmuramoyl-L-alanyl-D-glutamate. ATP + UDP-N-acetylmuramoyl-L-alanine + D-Glutamate <=> ADP + Orthophosphate + UDP-N-acetylmuramoyl-L-alanyl-D-glutamate (R02783, EC 6.3.2.9). Catalysed by UDP-N-acetylmuramoylalanine--D-glutamate ligase: murD1 (CAR_c08010).
* UDP-N-acetylmuramoyl-L-alanyl-gamma-D-glutamyl-L-lysine + D-Alanyl-D-alanine => UDPMurNAc(oyl-L-Ala-D-gamma-Glu-L-Lys-D-Ala-D-Ala). ATP + UDP-N-acetylmuramoyl-L-alanyl-gamma-D-glutamyl-L-lysine + D-Alanyl-D-alanine <=> ADP + Orthophosphate + UDPMurNAc(oyl-L-Ala-D-gamma-Glu-L-Lys-D-Ala-D-Ala) (R04573, EC 6.3.2.10). Catalysed by UDP-N-acetylmuramoyl-tripeptide--D-alanyl-D-alanine ligase: murF (CAR_c03020).
* UDPMurNAc(oyl-L-Ala-D-gamma-Glu-L-Lys-D-Ala-D-Ala) + di-trans,poly-cis-Undecaprenyl phosphate => MurAc(oyl-L-Ala-D-gamma-Glu-L-Lys-D-Ala-D-Ala)-diphospho-undecaprenol. UDPMurNAc(oyl-L-Ala-D-gamma-Glu-L-Lys-D-Ala-D-Ala) + di-trans,poly-cis-Undecaprenyl phosphate <=> UMP + MurAc(oyl-L-Ala-D-gamma-Glu-L-Lys-D-Ala-D-Ala)-diphospho-undecaprenol (R05629, EC 2.7.8.13). Catalysed by phospho-N-acetylmuramoyl-pentapeptide-transferase: mraY (CAR_c08000).
* MurAc(oyl-L-Ala-D-gamma-Glu-L-Lys-D-Ala-D-Ala)-diphospho-undecaprenol => Undecaprenyl-diphospho-N-acetylmuramoyl-(N-acetylglucosamine)-L-alanyl-gamma-D-glutamyl-L-lysyl-D-alanyl-D-alanine. MurAc(oyl-L-Ala-D-gamma-Glu-L-Lys-D-Ala-D-Ala)-diphospho-undecaprenol + UDP-N-acetyl-alpha-D-glucosamine <=> Undecaprenyl-diphospho-N-acetylmuramoyl-(N-acetylglucosamine)-L-alanyl-gamma-D-glutamyl-L-lysyl-D-alanyl-D-alanine + UDP (R05662, EC 2.4.1.227). Catalysed by UDP-N-acetylglucosamine--N-acetylmuramyl-(pentapeptide) pyrophosphoryl-undecaprenol N-acetylglucosamine transferase: murG (CAR_c08020).
* Undecaprenyl-diphospho-N-acetylmuramoyl-(N-acetylglucosamine)-L-alanyl-gamma-D-glutamyl-L-lysyl-D-alanyl-D-alanine => Undecaprenyl-diphospho-N-acetylmuramoyl-(N-acetylglucosamine)-L-alanyl-D-isoglutaminyl-L-lysyl-D-alanyl-D-alanine. ATP + Undecaprenyl-diphospho-N-acetylmuramoyl-(N-acetylglucosamine)-L-alanyl-gamma-D-glutamyl-L-lysyl-D-alanyl-D-alanine + Ammonia <=> ADP + Orthophosphate + Undecaprenyl-diphospho-N-acetylmuramoyl-(N-acetylglucosamine)-L-alanyl-D-isoglutaminyl-L-lysyl-D-alanyl-D-alanine (R05030, EC 6.3.5.13). Catalysed by lipid II isoglutaminyl synthase (glutamine-hydrolysing): CAR_c17100; lipid II isoglutaminyl synthase (glutamine-hydrolysing): murD2 (CAR_c17090).
* UDP-N-acetylmuramoyl-L-alanyl-D-glutamate => UDP-N-acetylmuramoyl-L-alanyl-gamma-D-glutamyl-meso-2,6-diaminopimelate. ATP + UDP-N-acetylmuramoyl-L-alanyl-D-glutamate + meso-2,6-Diaminoheptanedioate <=> ADP + Orthophosphate + UDP-N-acetylmuramoyl-L-alanyl-gamma-D-glutamyl-meso-2,6-diaminopimelate (R02788, EC 6.3.2.13). Catalysed by UDP-N-acetylmuramoyl-L-alanyl-D-glutamate--2,6-diaminopimelate ligase: murE1 (CAR_c01470), murE3 (CAR_c16000), murE2 (CAR_c07990).
* UDP-N-acetylmuramoyl-L-alanyl-gamma-D-glutamyl-meso-2,6-diaminopimelate + D-Alanyl-D-alanine => UDP-N-acetylmuramoyl-L-alanyl-D-glutamyl-6-carboxy-L-lysyl-D-alanyl-D-alanine. ATP + UDP-N-acetylmuramoyl-L-alanyl-gamma-D-glutamyl-meso-2,6-diaminopimelate + D-Alanyl-D-alanine <=> ADP + Orthophosphate + UDP-N-acetylmuramoyl-L-alanyl-D-glutamyl-6-carboxy-L-lysyl-D-alanyl-D-alanine (R04617, EC 6.3.2.10). Catalysed by UDP-N-acetylmuramoyl-tripeptide--D-alanyl-D-alanine ligase: murF.
* UDP-N-acetylmuramoyl-L-alanyl-D-glutamyl-6-carboxy-L-lysyl-D-alanyl-D-alanine + di-trans,poly-cis-Undecaprenyl phosphate => Undecaprenyl-diphospho-N-acetylmuramoyl-L-alanyl-D-glutamyl-meso-2,6-diaminopimeloyl-D-alanyl-D-alanine. UDP-N-acetylmuramoyl-L-alanyl-D-glutamyl-6-carboxy-L-lysyl-D-alanyl-D-alanine + di-trans,poly-cis-Undecaprenyl phosphate <=> UMP + Undecaprenyl-diphospho-N-acetylmuramoyl-L-alanyl-D-glutamyl-meso-2,6-diaminopimeloyl-D-alanyl-D-alanine (R05630, EC 2.7.8.13). Catalysed by phospho-N-acetylmuramoyl-pentapeptide-transferase: mraY.
* Undecaprenyl-diphospho-N-acetylmuramoyl-L-alanyl-D-glutamyl-meso-2,6-diaminopimeloyl-D-alanyl-D-alanine => Undecaprenyl-diphospho-N-acetylmuramoyl-(N-acetylglucosamine)-L-alanyl-D-glutamyl-meso-2,6-diaminopimeloyl-D-alanyl-D-alanine. Undecaprenyl-diphospho-N-acetylmuramoyl-L-alanyl-D-glutamyl-meso-2,6-diaminopimeloyl-D-alanyl-D-alanine + UDP-N-acetyl-alpha-D-glucosamine <=> Undecaprenyl-diphospho-N-acetylmuramoyl-(N-acetylglucosamine)-L-alanyl-D-glutamyl-meso-2,6-diaminopimeloyl-D-alanyl-D-alanine + UDP (R05032, EC 2.4.1.227). Catalysed by UDP-N-acetylglucosamine--N-acetylmuramyl-(pentapeptide) pyrophosphoryl-undecaprenol N-acetylglucosamine transferase: murG.
* UDP-N-acetyl-3-(1-carboxyvinyl)-D-glucosamine => UDP-N-acetylmuramate. UDP-N-acetylmuramate + NADP+ <=> UDP-N-acetyl-3-(1-carboxyvinyl)-D-glucosamine + NADPH + H+ (R03192, EC 1.3.1.98). Catalysed by UDP-N-acetylmuramate dehydrogenase: murB.
* D-Alanine <=> D-Alanyl-D-alanine. ATP + 2 D-Alanine <=> ADP + Orthophosphate + D-Alanyl-D-alanine (R01150, EC 6.3.2.4). Catalysed by D-alanine-D-alanine ligase: ddl (CAR_c03010).
* di-trans,poly-cis-Undecaprenol => di-trans,poly-cis-Undecaprenyl phosphate. ATP + di-trans,poly-cis-Undecaprenol <=> ADP + di-trans,poly-cis-Undecaprenyl phosphate (R05626, EC 2.7.1.66). Catalysed by undecaprenol kinase: dgkA (CAR_c11570).
* trans,trans-Farnesyl diphosphate => di-trans,poly-cis-Undecaprenyl diphosphate. trans,trans-Farnesyl diphosphate + 8 Isopentenyl diphosphate <=> di-trans,poly-cis-Undecaprenyl diphosphate + 8 Diphosphate (R06447, EC 2.5.1.31). Catalysed by undecaprenyl diphosphate synthase: uppS1 (CAR_c10790), uppS2 (CAR_c19530).
* di-trans,poly-cis-Undecaprenyl diphosphate => di-trans,poly-cis-Undecaprenyl phosphate. di-trans,poly-cis-Undecaprenyl diphosphate + H2O <=> di-trans,poly-cis-Undecaprenyl phosphate + Orthophosphate (R05627, EC 3.6.1.27). Catalysed by undecaprenyl-diphosphatase: yubB (CAR_c17300); undecaprenyl-diphosphatase: yodM (CAR_c05620).

[Other genes on the map]
* ponA (CAR_c10450): peptidoglycan glycosyltransferase [K05366; EC 2.4.99.28, 3.4.16.4]
* pbpF (CAR_c07090): penicillin-binding protein 2C required for spore germination [K12555; EC 2.4.99.28, 3.4.16.4]
* pbpB (CAR_c07980): penicillin-binding protein 2B [K08724]
* pbpA (CAR_c13270): transpeptidase [K21465]
* dacA (CAR_c24900): D-alanyl-D-alanine carboxypeptidase DacA [K07258; EC 3.4.16.4]
* yodJ (CAR_c16530): D-alanyl-D-alanine carboxypeptidase lipoprotein [K07260; EC 3.4.17.14]
* pbp1B (CAR_c06370): bifunctional glycosyltransferase/transpeptidase penicillin-binding protein 1B [K03693]

[Compounds on the reference map, across all species]
UDP-N-acetyl-alpha-D-glucosamine; D-Alanine; trans,trans-Farnesyl diphosphate; UDP-N-acetylmuramoyl-L-alanyl-D-glutamate; D-Alanyl-D-alanine; UDP-N-acetylmuramate; UDP-N-acetylmuramoyl-L-alanine; di-trans,poly-cis-Undecaprenyl diphosphate; UDP-N-acetyl-3-(1-carboxyvinyl)-D-glucosamine; UDPMurNAc(oyl-L-Ala-D-gamma-Glu-L-Lys-D-Ala-D-Ala); MurAc(oyl-L-Ala-D-gamma-Glu-L-Lys-D-Ala-D-Ala)-diphospho-undecaprenol; UDP-N-acetylmuramoyl-L-alanyl-gamma-D-glutamyl-meso-2,6-diaminopimelate; UDP-N-acetylmuramoyl-L-alanyl-D-glutamyl-6-carboxy-L-lysyl-D-alanyl-D-alanine; UDP-N-acetylmuramoyl-L-alanyl-gamma-D-glutamyl-L-lysine; Undecaprenyl-diphospho-N-acetylmuramoyl-(N-acetylglucosamine)-L-alanyl-gamma-D-glutamyl-L-lysyl-D-alanyl-D-alanine; Undecaprenyl-diphospho-N-acetylmuramoyl-(N-acetylglucosamine)-L-alanyl-D-isoglutaminyl-L-lysyl-D-alanyl-D-alanine; Undecaprenyl-diphospho-N-acetylmuramoyl-(N-acetylglucosamine)-L-alanyl-D-isoglutaminyl-L-lysyl-(glycyl)5-D-alanyl-D-alanine; Crosslinked peptidoglycan; Undecaprenyl-diphospho-N-acetylmuramoyl-L-alanyl-D-glutamyl-meso-2,6-diaminopimeloyl-D-alanyl-D-alanine; Undecaprenyl-diphospho-N-acetylmuramoyl-(N-acetylglucosamine)-L-alanyl-D-glutamyl-meso-2,6-diaminopimeloyl-D-alanyl-D-alanine; Undecaprenyl-diphospho-N-acetylmuramoyl-(N-acetylglucosamine)-L-alanyl-D-isoglutaminyl-L-lysyl-(glycyl)-D-alanyl-D-alanine; Undecaprenyl-diphospho-N-acetylmuramoyl-(N-acetylglucosamine)-L-alanyl-D-isoglutaminyl-L-lysyl-(glycyl)3-D-alanyl-D-alanine; Undecaprenyl-diphospho-N-acetylmuramoyl-(N-acetylglucosamine)-L-alanyl-gamma-D-glutamyl-L-lysyl-(L-alanyl-L-alanyl)-D-alanyl-D-alanine; Undecaprenyl-diphospho-N-acetylmuramoyl-(N-acetylglucosamine)-L-alanyl-gamma-D-glutamyl-L-lysyl-(L-alanyl)-D-alanyl-D-alanine; di-trans,poly-cis-Undecaprenyl phosphate; di-trans,poly-cis-Undecaprenol; UDP-N-acetyl-alpha-D-muramoyl-L-alanyl-L-glutamate

[Related pathways]
* D-Amino acid metabolism; Amino sugar and nucleotide sugar metabolism; Terpenoid backbone biosynthesis
